Organism: Panurus biarmicus. Proteins placed by automatic annotation (unreviewed entries).

Sub-pathway: orotate from (S)-dihydroorotate (quinone route)
Step 1 of 1: dihydroorotate dehydrogenase (quinone) (EC 1.3.5.2). Genes: Dhodh (PANBIA_R00490, A0A7K6M589)
  (S)-dihydroorotate + a quinone = orotate + a quinol [RHEA:30187]

Sub-pathway: UMP from orotate
Step 2 of 2: orotidine-5'-phosphate decarboxylase (EC 4.1.1.23); orotate phosphoribosyltransferase (EC 2.4.2.10). Genes: Umps (PANBIA_R07470, A0A7K6LZX3)
  orotidine 5'-phosphate + H(+) = UMP + CO2 [RHEA:11596]
  orotidine 5'-phosphate + diphosphate = orotate + 5-phospho-alpha-D-ribose 1-diphosphate [RHEA:10380]

Pathway: UMP biosynthesis via de novo pathway (pyrimidine metabolism) in Panurus biarmicus.
